L-fucose degradation in Neotamlana nanhaiensis

Class: Carbohydrate degradation. Proteins placed by automatic annotation (unreviewed entries).

Sub-pathway: L-lactaldehyde and glycerone phosphate from L-fucose
Step 1 of 3: L-fucose isomerase (EC 5.3.1.25). Genes: fucI (PK35_00690, A0A0D7W5F7)
  L-fucose = L-fuculose [RHEA:17233]
